Hexose metabolism in Treponema saccharophilum DSM 2985

Class: Carbohydrate metabolism. Proteins placed by automatic annotation (unreviewed entries).

Member: aldose 1-epimerase (EC 5.1.3.3). Genes: TresaDRAFT_1686 (H7EKM9)
  alpha-D-glucose = beta-D-glucose [RHEA:10264]
